Membrane bioenergetics in Bacillus lonarensis 25nlg
Subsystem of EMBL GEMs Bacillus lonarensis 25nlg, a genome-scale metabolic model of Bacillus lonarensis 25nlg. It holds 3 reactions and 7 genes.
The model file names no subsystems; reactions are grouped by the subsystem or pathway that their identifiers have in BiGG, VMH, KEGG or MetaCyc, so a group may be only a fragment of its pathway.

reaction | equation | compartment | EC | gene rule | PMID
FMNRy: FMN reductase  NADPH dependent | FMN + H+ + NADPH -> NADP+ + Flavin mononucleotide reduced | cytosol | - | WP_090775827.1 | -
CYTB_B3: Menauinol oxidase  72 protons | 4 H+ [cytosol] + 0.5 O2 [cytosol] + Menaquinol 7 [cytosol] -> H2O [cytosol] + 4 H+ [extracellular space] + Menaquinone 7 [cytosol] | several | - | WP_090775017.1 and WP_090775018.1 and WP_090775019.1 and WP_090775020.1 | -
NADH4: NADH dehydrogenase  Menaquinone 7  no proton | H+ + NADH + Menaquinone 7 -> NAD+ + Menaquinol 7 | cytosol | - | WP_090774874.1 or WP_090775145.1 | -

Genes: WP_090775017.1, WP_090775018.1, WP_090775019.1, WP_090775020.1, WP_090775827.1, WP_090774874.1, WP_090775145.1